# Glycosaminoglycan biosynthesis - keratan sulfate - Bos taurus (cow)
KEGG pathway bta00533
Organism: Bos taurus (cow) (Eukaryotes > Animals > Mammals > Artiodactyla)
Genes are placed on KEGG's reference pathway by orthology. The organism may not use every step.
Class: Metabolism > Glycan biosynthesis and metabolism

Keratan sulfate (KS) is a glycosaminoglycan with the basic disaccharide unit of N-acetyllactosamine, Gal(b1-4)GlcNAc(b1-3), with sulfate esters at C-6 of GlcNAc and Gal residues. There are two types of KS distinguished by the protein linkage: type I for N-linked via the N-glycan core structure and type II for O-linked via the O-glycan core 2 structure.

Genes
B4GALT2 (100125390): beta-1,4-galactosyltransferase 2 [K07967; EC 2.4.1.22, 2.4.1.90, 2.4.1.38, 2.4.1.-]
FUT8 (281177): alpha-(1,6)-fucosyltransferase [K00717; EC 2.4.1.68]
B4GALT1 (281781): beta-1,4-galactosyltransferase 1 [K07966; EC 2.4.1.22, 2.4.1.90, 2.4.1.38, 2.4.1.-]
ST3GAL1 (282351): CMP-N-acetylneuraminate-beta-galactosamide- alpha-2,3-sialyltransferase 1 [K00780; EC 2.4.3.2, 2.4.3.4]
ST3GAL3 (444859): CMP-N-acetylneuraminate-beta-1,4-galactoside alpha-2,3-sialyltransferase [K00781; EC 2.4.3.6]
ST3GAL2 (444879): CMP-N-acetylneuraminate-beta-galactosamide- alpha-2,3-sialyltransferase 2 [K03368; EC 2.4.3.2, 2.4.3.4]
CHST1 (506932): carbohydrate sulfotransferase 1 precursor [K01022; EC 2.8.2.21]
B4GALT4 (511328): beta-1,4-galactosyltransferase 4 [K07969; EC 2.4.1.90, 2.4.1.275, 2.4.1.-]
B3GNT2 (515585): N-acetyllactosaminide beta-1,3-N-acetylglucosaminyltransferase 2 [K00741; EC 2.4.1.149]
B4GALT3 (515771): beta-1,4-galactosyltransferase 3 [K07968; EC 2.4.1.90, 2.4.1.38, 2.4.1.-]
CHST6 (538464): carbohydrate sulfotransferase 6 [K09671; EC 2.8.2.-]
B3GNT7 (538799): UDP-GlcNAc:betaGal beta-1,3-N-acetylglucosaminyltransferase 7 [K09664; EC 2.4.1.-]
CHST4 (539063): carbohydrate sulfotransferase 4 [K04746; EC 2.8.2.-]
CHST2 (615978): carbohydrate sulfotransferase 2 [K04745; EC 2.8.2.-]

Related pathways
N-Glycan biosynthesis; Mucin type O-glycan biosynthesis

References
Funderburgh JL. Keratan sulfate: structure, biosynthesis, and function. Glycobiology 10:951-958 (2000) doi:10.1093/glycob/10.10.951
Seko A and Yamashita K. beta1,3-N-Acetylglucosaminyltransferase-7 (beta3Gn-T7) acts efficiently on keratan sulfate-related glycans. FEBS Lett 556:216-20 (2004) doi:10.1016/S0014-5793(03)01440-6
Seko A et al. Beta 1,4-galactosyltransferase (beta 4GalT)-IV is specific for GlcNAc 6-O-sulfate. Beta 4GalT-IV acts on keratan sulfate-related glycans and a precursor glycan of 6-sulfosialyl-Lewis X. J Biol Chem 278:9150-8 (2003) doi:10.1074/jbc.M211480200
